Redox homeostasis > tocopherol biosynthesis > tyrosine aminotransferase
Brassica oleracea, MapMan bin assignment (PLAZA 5.0)

Identifier: 10.6.1
Parent bin: Redox homeostasis > tocopherol biosynthesis

Genes assigned to this bin (1):
- BolC2t07905H
